Hexose metabolism in Caballeronia catudaia

Class: Carbohydrate metabolism. Proteins placed by automatic annotation (unreviewed entries).

Member: aldose 1-epimerase (EC 5.1.3.3). Genes: AWB75_00865 (A0A157ZK62), AWB75_00983 (A0A157ZPA9)
  alpha-D-glucose = beta-D-glucose [RHEA:10264]
